EMBL GEMs Lentibacter algarum DSM 24677: Purine and Pyrimidine Biosynthesis
Organism: Lentibacter algarum DSM 24677
20 reactions and 17 genes.
The model file names no subsystems; reactions are grouped by the subsystem or pathway that their identifiers have in BiGG, VMH, KEGG or MetaCyc, so a group may be only a fragment of its pathway.

reaction | equation | compartment | EC | gene rule | PMID
Adenylosuccinate synthase | L-Aspartate + GTP + IMP → N6-(1,2-Dicarboxyethyl)-AMP + GDP + 2 H+ + Phosphate | cytosol | 6.3.4.4 | DSM117340_RS08970 | -
Adenylsuccinate lyase | N6-(1,2-Dicarboxyethyl)-AMP ⇌ AMP + Fumarate | cytosol | 4.3.2.2 | purB | -
Adenylosuccinate lyase | (S)-2-[5-Amino-1-(5-phospho-D-ribosyl)imidazole-4-carboxamido]succinate ⇌ 5-Amino-1-(5-Phospho-D-ribosyl)imidazole-4-carboxamide + Fumarate | cytosol | 4.3.2.2 | purB | -
Phosphoribosylaminoimidazolecarboxamide formyltransferase | 10-Formyltetrahydrofolate + 5-Amino-1-(5-Phospho-D-ribosyl)imidazole-4-carboxamide ⇌ 5-Formamido-1-(5-phospho-D-ribosyl)imidazole-4-carboxamide + 5,6,7,8-Tetrahydrofolate | cytosol | 2.1.2.3 | WP_089893172.1 | -
IMP cyclohydrolase | H2O + IMP ⇌ 5-Formamido-1-(5-phospho-D-ribosyl)imidazole-4-carboxamide | cytosol | 3.5.4.10 | WP_089893172.1 | -
Phosphoribosylglycinamide formyltransferase | 10-Formyltetrahydrofolate + N1-(5-Phospho-D-ribosyl)glycinamide ⇌ N2-Formyl-N1-(5-phospho-D-ribosyl)glycinamide + H+ + 5,6,7,8-Tetrahydrofolate | cytosol | 2.1.2.2 | purN | -
Phosphoribosylformylglycinamidine synthase | ATP + N2-Formyl-N1-(5-phospho-D-ribosyl)glycinamide + L-Glutamine + H2O → ADP + 2-(Formamido)-N1-(5-phospho-D-ribosyl)acetamidine + L-Glutamate + H+ + Phosphate | cytosol | 6.3.5.3 | purL | -
Phosphoribosylaminoimidazole synthase | ATP + 2-(Formamido)-N1-(5-phospho-D-ribosyl)acetamidine → ADP + 5-amino-1-(5-phospho-D-ribosyl)imidazole + 2 H+ + Phosphate | cytosol | 6.3.3.1 | purM | -
Aspartate carbamoyltransferase | L-Aspartate + Carbamoyl phosphate → N-Carbamoyl-L-aspartate + H+ + Phosphate | cytosol | 2.1.3.2 | DSM117340_RS02140 | -
Dihydroorotase | (S)-Dihydroorotate + H2O ⇌ N-Carbamoyl-L-aspartate + H+ | cytosol | 3.5.2.3 | pyrC or pyrC | -
CTP synthase (glutamine) | ATP + L-Glutamine + H2O + UTP → ADP + CTP + L-Glutamate + 2 H+ + Phosphate | cytosol | 6.3.4.2 | DSM117340_RS08990 | -
Dihydoorotic acid dehydrogenase  irreversible | (S)-Dihydroorotate + O2 → Hydrogen peroxide + Orotate | cytosol | 1.3.99.11 | - | -
Orotate phosphoribosyltransferase | Orotidine 5'-phosphate + Diphosphate ⇌ Orotate + 5-Phospho-alpha-D-ribose 1-diphosphate | cytosol | 2.4.2.10 | DSM117340_RS08330 | -
Glutamine phosphoribosyldiphosphate amidotransferase | L-Glutamine + H2O + 5-Phospho-alpha-D-ribose 1-diphosphate → L-Glutamate + Diphosphate + 5-Phospho-beta-D-ribosylamine | cytosol | 2.4.2.14 | purF | -
Phosphoribosylglycinamide synthase | ATP + Glycine + 5-Phospho-beta-D-ribosylamine ⇌ ADP + N1-(5-Phospho-D-ribosyl)glycinamide + H+ + Phosphate | cytosol | 6.3.4.13 | purD or purM | -
IMP dehydrogenase | H2O + IMP + Nicotinamide adenine dinucleotide → H+ + Nicotinamide adenine dinucleotide - reduced + Xanthosine 5'-phosphate | cytosol | 1.1.1.205 | guaB | -
GMP synthase | ATP + Ammonium + Xanthosine 5'-phosphate → AMP + GMP + 2 H+ + Diphosphate | cytosol | 6.3.5.2 | DSM117340_RS00300 | -
GMP synthase | ATP + L-Glutamine + H2O + Xanthosine 5'-phosphate → AMP + L-Glutamate + GMP + 2 H+ + Diphosphate | cytosol | 6.3.5.2 | DSM117340_RS00300 or guaA | -
Orotidine-5'-phosphate decarboxylase | H+ + Orotidine 5'-phosphate → CO2 + UMP | cytosol | 4.1.1.23 | pyrF | -
Phosphoribosylaminoimidazolesuccinocarboxamide synthase | 5-amino-1-(5-phospho-D-ribosyl)imidazole-4-carboxylate + L-Aspartate + ATP → (S)-2-[5-Amino-1-(5-phospho-D-ribosyl)imidazole-4-carboxamido]succinate + ADP + H+ + Phosphate | cytosol | 6.3.2.6 | purC | -